Caprolactam degradation in Mycobacterium celatum
Subsystem of 28045.6 (emmamglass/ProbioticsAndWomensHealth), a genome-scale metabolic model of Mycobacterium celatum. It holds 6 reactions and 25 genes.
The model file names no subsystems; reactions are grouped by the subsystem or pathway that their identifiers have in BiGG, VMH, KEGG or MetaCyc, so a group may be only a fragment of its pathway.
The model names genes by KEGG entries, such as mnv:MNVI_03130. These are probably homologs, not this organism's own genes.

1. dicarboxylate acyl-coa dehydrogenase (c6:0), EC 1.3.99.-
   5-Carboxy-2-pentenoyl-CoA + FADH2 -> Adipyl-CoA + FAD  (cytosol)
   Genes: mnv:MNVI_03130

2. N-cyclohexylformamide hydro-lyase, EC 4.2.1.103
   N-Cyclohexylformamide + H+ <-> Cyclohexyl isocyanide + H2O  (cytosol)
   Genes: miz:BAB75_05070 or cfi:Celf_2196

3. Cyclohexanone,Nadph:Oxygen Oxidoreductase (6-Hydroxylating 1,2-Lactonizing), EC 1.14.13.22
   Cyclohexanone + NADPH + O2 + H+ -> 2-Oxepanone + H2O + NADP  (cytosol)
   Genes: mbb:BCG_1454c or rha:RHA1_ro09035 or mshg:MSG_00343 or mthn:4412656_03830 or mjd:JDM601_0116 or aci:ACIAD2339

4. epsilon-Caprolactone lactonohydrolase, EC 3.1.1.-, 3.1.1.17
   2-Oxepanone + H2O -> 6-Hydroxyhexanoate + H+  (cytosol)
   Genes: mkn:MKAN_17670 or mid:MIP_04719 or azl:AZL_a09340 or age:AA314_00828 or pmy:Pmen_1891 or pbr:PB2503_06407 or gba:J421_5396 or mpa:MAP_2197 or lmoi:VV02_08280 or mlv:CVS47_01889 or lmoi:VV02_16325 or dsu:Dsui_1821

5. rxn04472, EC 1.14.13.22
   2-Hydroxycyclohexan-1-one + NADPH + O2 + H+ -> 1-Oxa-2-oxo-3-hydroxycycloheptane + H2O + NADP  (cytosol)
   Genes: mbb:BCG_1454c or rha:RHA1_ro09035 or mshg:MSG_00343 or mthn:4412656_03830 or mjd:JDM601_0116 or aci:ACIAD2339

6. rxn04754, EC 1.14.15.-
   Cyclohexane + NADH + O2 + H+ -> Hexalin + H2O + NAD  (cytosol)
   Genes: amd:AMED_6400 or mnv:MNVI_28280 or myv:G155_09390 or amyc:CU254_34530